MapMan bin: Phytohormone action (part 1 of 2)
Species: Gossypium hirsutum
Database: MapMan bin assignment (PLAZA 5.0)
Identifier: 11
Child terms with annotated genes: Phytohormone action > abscisic acid (143); Phytohormone action > signalling peptides (748); Phytohormone action > auxin (261); Phytohormone action > brassinosteroid (123); Phytohormone action > cytokinin (195); Phytohormone action > ethylene (154); Phytohormone action > gibberellin (122); Phytohormone action > jasmonic acid (99); Phytohormone action > salicylic acid (25); Phytohormone action > strigolactone (49)

Phytohormone action > abscisic acid (143):
Gohir.A05G040300, Gohir.A05G042900, Gohir.A10G036600, Gohir.D05G079300, Gohir.A07G013000, Gohir.A10G221000, Gohir.A12G208400, Gohir.A01G039700, Gohir.A06G047500, Gohir.A03G098100, Gohir.A11G192600, Gohir.A11G024800, Gohir.A09G122100, Gohir.D08G269500, Gohir.D06G167001, Gohir.A07G061600, Gohir.A13G040500, Gohir.D12G052500, Gohir.D10G193900, Gohir.A05G317800, Gohir.D13G156600, Gohir.D03G123300, Gohir.D04G186900, Gohir.D04G002700, Gohir.D11G101000,
Gohir.A03G152800, Gohir.A10G041800, Gohir.D10G037250, Gohir.D09G196400, Gohir.D05G041800, Gohir.D05G139000, Gohir.D09G099500, Gohir.A03G044500, Gohir.D07G012800, Gohir.D05G080700, Gohir.D13G014400, Gohir.A08G245600, Gohir.D05G205600, Gohir.A03G189000, Gohir.A10G186900, Gohir.A13G052100, Gohir.A03G119500, Gohir.D12G211000, Gohir.A06G137900, Gohir.D09G100800, Gohir.A08G125800, Gohir.D07G066300, Gohir.A05G202500, Gohir.D05G079500, Gohir.D11G029200,
Gohir.D08G102400, Gohir.A07G114700, Gohir.D06G047551, Gohir.A05G413400, Gohir.D13G039200, Gohir.D08G146900, Gohir.A12G053800, Gohir.A12G175250, Gohir.A06G081400, Gohir.A01G229500, Gohir.D06G081000, Gohir.D05G303700, Gohir.D07G022400, Gohir.D01G027500, Gohir.A07G197600, Gohir.A05G076700, Gohir.D02G115000, Gohir.D11G024400, Gohir.D08G169900, Gohir.A05G137000, Gohir.D07G103800, Gohir.A06G161000, Gohir.D09G178700, Gohir.A05G399700, Gohir.D03G054700,
Gohir.D13G232300, Gohir.A08G092100, Gohir.D03G171000, Gohir.D09G163400, Gohir.D01G028600, Gohir.D12G237100, Gohir.A05G077900, Gohir.D10G249900, Gohir.A11G030500, Gohir.D01G219400, Gohir.D12G252100, Gohir.A10G076232, Gohir.A09G104100, Gohir.D08G266600, Gohir.A03G044200, Gohir.D06G143100, Gohir.A12G201300, Gohir.A02G125900, Gohir.A07G022112, Gohir.A11G096300, Gohir.D12G204100, Gohir.A12G167100, Gohir.A10G238000, Gohir.A07G113500, Gohir.D11G199300,
Gohir.D03G122700, Gohir.D08G253900, Gohir.A12G235900, Gohir.D02G209900, Gohir.D12G170500, Gohir.A08G233700, Gohir.D07G117200, Gohir.A12G251300, Gohir.A05G304632, Gohir.D02G142900, Gohir.D10G233200, Gohir.A09G183900, Gohir.A09G100100, Gohir.A08G148900, Gohir.D05G157500, Gohir.D05G150500, Gohir.D02G175000, Gohir.A03G001200, Gohir.D07G118800, Gohir.A13G227000, Gohir.A04G141900, Gohir.A09G176000, Gohir.A13G013300, Gohir.A05G076500, Gohir.D12G178232,
Gohir.A12G269400, Gohir.D12G269900, Gohir.A09G167500, Gohir.A09G202400, Gohir.A05G154550, Gohir.D05G319800, Gohir.D04G016100, Gohir.A05G148000, Gohir.D13G068800, Gohir.D09G170300, Gohir.A01G041300, Gohir.D12G055800, Gohir.D09G118200, Gohir.A12G056400, Gohir.A13G152200, Gohir.D10G075300, Gohir.D05G044600, Gohir.A08G248500

Phytohormone action > signalling peptides (748):
Gohir.A13G007400, Gohir.A08G117550, Gohir.D01G198200, Gohir.D10G028600, Gohir.D05G210900, Gohir.A07G038800, Gohir.D05G146600, Gohir.D06G056801, Gohir.A09G207300, Gohir.A09G180600, Gohir.A03G015400, Gohir.D11G160600, Gohir.A02G159600, Gohir.A06G004200, Gohir.D04G023300, Gohir.A13G071300, Gohir.A02G066100, Gohir.A02G159800, Gohir.A08G179900, Gohir.A01G058000, Gohir.A11G055800, Gohir.D06G027432, Gohir.D08G010000, Gohir.A12G172600, Gohir.A13G062600,
Gohir.A05G380950, Gohir.D04G034500, Gohir.A01G049100, Gohir.A05G274600, Gohir.D13G105206, Gohir.A02G159500, Gohir.A12G070300, Gohir.A06G027400, Gohir.A05G156700, Gohir.D04G142100, Gohir.D07G165666, Gohir.A12G073900, Gohir.A05G200400, Gohir.D08G032550, Gohir.A07G107300, Gohir.A03G110500, Gohir.D02G217900, Gohir.D02G073700, Gohir.D07G165627, Gohir.D12G073800, Gohir.A09G002400, Gohir.A05G271300, Gohir.D06G019640, Gohir.D07G126200, Gohir.A04G038100,
Gohir.D07G165633, Gohir.D12G154600, Gohir.A03G107800, Gohir.A05G030900, Gohir.A08G172100, Gohir.D06G132900, Gohir.A02G079000, Gohir.D05G272700, Gohir.A08G208700, Gohir.D12G200200, Gohir.D08G052800, Gohir.D13G030800, Gohir.A10G128400, Gohir.D06G017900, Gohir.A12G074000, Gohir.A12G021800, Gohir.D11G253500, Gohir.A13G196900, Gohir.D03G152700, Gohir.A10G121200, Gohir.A08G230800, Gohir.A04G119100, Gohir.D05G156000, Gohir.D06G020400, Gohir.A10G075300,
Gohir.A05G262700, Gohir.A13G029200, Gohir.A10G141900, Gohir.D05G111700, Gohir.A04G072400, Gohir.D01G070000, Gohir.A02G159900, Gohir.D02G090700, Gohir.D10G124600, Gohir.D11G164700, Gohir.A06G025000, Gohir.A04G032100, Gohir.D08G169600, Gohir.D05G352500, Gohir.A07G156400, Gohir.A04G127912, Gohir.D07G165200, Gohir.D12G088501, Gohir.D11G256200, Gohir.D08G190400, Gohir.A03G090200, Gohir.D05G021220, Gohir.A05G136000, Gohir.D12G019100, Gohir.A11G136900,
Gohir.A05G172200, Gohir.A11G046200, Gohir.A03G106700, Gohir.D07G062850, Gohir.D01G044425, Gohir.A03G088000, Gohir.A11G243800, Gohir.D11G040600, Gohir.D08G211900, Gohir.D12G073805, Gohir.D01G044400, Gohir.A05G172400, Gohir.D05G020980, Gohir.D07G165600, Gohir.A03G146800, Gohir.A12G059500, Gohir.A12G080033, Gohir.D07G203400, Gohir.A12G179300, Gohir.D13G027300, Gohir.D04G172600, Gohir.A13G227216, Gohir.A06G210800, Gohir.A09G024700, Gohir.A10G129100,
Gohir.A02G054500, Gohir.D08G096725, Gohir.D07G165621, Gohir.D13G213600, Gohir.A09G180200, Gohir.A05G272100, Gohir.A07G182333, Gohir.D05G276900, Gohir.D12G071600, Gohir.D01G198300, Gohir.A11G264300, Gohir.A07G197033, Gohir.D06G019750, Gohir.A03G103500, Gohir.D12G173600, Gohir.A10G220900, Gohir.1Z049477, Gohir.A08G043000, Gohir.A13G088845, Gohir.A09G214766, Gohir.A05G352400, Gohir.A13G032600, Gohir.A12G018600, Gohir.D08G063700, Gohir.D08G251200,
Gohir.A05G360350, Gohir.A10G083507, Gohir.D07G165612, Gohir.D02G167800, Gohir.A09G016300, Gohir.A13G032400, Gohir.D02G203180, Gohir.A11G219800, Gohir.D04G063900, Gohir.A11G244150, Gohir.A09G116500, Gohir.A07G168701, Gohir.D12G077404, Gohir.A11G046300, Gohir.D11G210700, Gohir.A13G029150, Gohir.A07G155700, Gohir.D10G233100, Gohir.A10G217550, Gohir.A07G161925, Gohir.D12G077402, Gohir.A05G083150, Gohir.D10G124500, Gohir.A09G147800, Gohir.A03G144700,
Gohir.D07G156600, Gohir.A06G022500, Gohir.D09G093000, Gohir.A06G019500, Gohir.A05G158700, Gohir.A04G102900, Gohir.A01G094200, Gohir.D01G069400, Gohir.D11G164800, Gohir.A02G061600, Gohir.A07G218200, Gohir.D07G019100, Gohir.A07G183500, Gohir.A05G206400, Gohir.A05G144200, Gohir.A07G182200, Gohir.D11G204100, Gohir.D05G123900, Gohir.A12G158300, Gohir.D05G360600, Gohir.A10G118700, Gohir.D01G016200, Gohir.A12G080566, Gohir.D02G072000, Gohir.A12G094500,
Gohir.A03G181100, Gohir.D07G165606, Gohir.A08G221626, Gohir.A08G021716, Gohir.A06G073566, Gohir.D05G344900, Gohir.D11G205300, Gohir.A12G050400, Gohir.A05G213600, Gohir.D11G319050, Gohir.A04G027601, Gohir.D06G014650, Gohir.D11G203800, Gohir.D06G019550, Gohir.D05G209950, Gohir.D05G013100, Gohir.A11G246000, Gohir.D12G048800, Gohir.A02G147800, Gohir.D12G022300, Gohir.A03G196900, Gohir.D05G022600, Gohir.D03G026600, Gohir.A10G142000, Gohir.A02G060300,
Gohir.D05G032300, Gohir.D05G336600, Gohir.A11G244000, Gohir.A11G243533, Gohir.A05G261300, Gohir.A05G411700, Gohir.A05G111300, Gohir.D11G143200, Gohir.D13G132200, Gohir.D05G385300, Gohir.D03G032600, Gohir.A05G172300, Gohir.A04G031760, Gohir.D03G020400, Gohir.A01G042000, Gohir.A12G170400, Gohir.A08G054000, Gohir.A07G019300, Gohir.A11G008300, Gohir.A05G123000, Gohir.D07G111300, Gohir.A02G106700, Gohir.A02G128600, Gohir.A10G057900, Gohir.1Z053600,
Gohir.D07G179500, Gohir.A07G042100, Gohir.A10G082928, Gohir.A05G019866, Gohir.D11G059900, Gohir.A07G150300, Gohir.D05G274500, Gohir.A07G078350, Gohir.D01G030000, Gohir.A01G032800, Gohir.A01G179500, Gohir.D02G206400, Gohir.A05G251900, Gohir.D07G165648, Gohir.A05G208400, Gohir.A07G161915, Gohir.A02G107107, Gohir.D09G143600, Gohir.D02G169900, Gohir.A05G293900, Gohir.A11G243700, Gohir.A01G083500, Gohir.A08G010450, Gohir.A12G220001, Gohir.D12G097250,
Gohir.D12G175100, Gohir.A12G197700, Gohir.A04G031920, Gohir.D10G143000, Gohir.A03G086900, Gohir.D12G222201, Gohir.D05G294600, Gohir.D10G236000, Gohir.A07G183450, Gohir.D02G065800, Gohir.D07G083300, Gohir.D11G006300, Gohir.A10G163900, Gohir.D06G208001, Gohir.D06G024800, Gohir.D06G135750, Gohir.A11G243566, Gohir.A03G120200, Gohir.D07G084733, Gohir.A06G142100, Gohir.D05G094400, Gohir.D03G020500, Gohir.D09G097950, Gohir.D09G221100, Gohir.A11G141800,
Gohir.A11G157500, Gohir.D05G273500, Gohir.1Z049377, Gohir.A12G006000, Gohir.D12G274150, Gohir.A03G097050, Gohir.A10G114871, Gohir.A08G077600, Gohir.A01G058066, Gohir.D11G165200, Gohir.A05G242250, Gohir.A12G255600, Gohir.D05G257900, Gohir.D03G098901, Gohir.A01G067500, Gohir.D05G020500, Gohir.A05G156600, Gohir.D07G162700, Gohir.D10G076200, Gohir.D13G202200, Gohir.D05G217000, Gohir.A05G366100, Gohir.D07G075100, Gohir.D05G352600, Gohir.D02G067200,
Gohir.D11G021600, Gohir.D11G319100, Gohir.D09G024000, Gohir.D08G020701, Gohir.A05G270700, Gohir.D05G351000, Gohir.D03G020900, Gohir.A09G204200, Gohir.D03G047500, Gohir.A11G121301, Gohir.D12G073804, Gohir.D11G007500, Gohir.D03G020700, Gohir.D05G189500, Gohir.A11G158900, Gohir.D03G070200, Gohir.A11G153800, Gohir.D07G188500, Gohir.A03G013100, Gohir.D02G132800, Gohir.A11G219700, Gohir.D12G069800, Gohir.A11G241300, Gohir.D01G048700, Gohir.A06G210900,
Gohir.A04G046000, Gohir.D03G032250, Gohir.A05G015700, Gohir.A11G243900, Gohir.A11G049400, Gohir.D05G352700, Gohir.A12G071800, Gohir.A07G095000, Gohir.A07G219000, Gohir.D07G165663, Gohir.D03G130900, Gohir.D01G023481, Gohir.A13G002000, Gohir.A11G203600, Gohir.A05G348600, Gohir.D08G032525, Gohir.A02G159850, Gohir.A13G200900, Gohir.D05G263400, Gohir.D12G071700, Gohir.D06G002000, Gohir.A01G049400, Gohir.D13G113200, Gohir.A07G226500, Gohir.A05G142400,
Gohir.D10G222600, Gohir.A07G159700, Gohir.D02G092700, Gohir.D07G187200, Gohir.D11G103133, Gohir.A01G016200, Gohir.D11G204000, Gohir.A04G032900, Gohir.D06G027366, Gohir.A06G128900, Gohir.A08G021708, Gohir.A11G098533, Gohir.A13G053100, Gohir.A11G190600, Gohir.D12G076500, Gohir.A07G161930, Gohir.D06G082800, Gohir.D05G161400, Gohir.A02G150100, Gohir.D05G159600, Gohir.D12G005500, Gohir.A05G156400, Gohir.A13G129000, Gohir.A01G121600, Gohir.A11G192920,
Gohir.D02G143366, Gohir.D02G116175, Gohir.A08G148500, Gohir.A03G023400, Gohir.A11G021900, Gohir.D05G010300, Gohir.D04G149600, Gohir.A11G218300, Gohir.A12G081099, Gohir.A09G046900, Gohir.A13G020500, Gohir.D03G020750, Gohir.1Z049677, Gohir.A07G161920, Gohir.A06G022300, Gohir.A09G170300, Gohir.A11G244100, Gohir.D13G084700, Gohir.D09G217266, Gohir.D04G160800, Gohir.D07G165645, Gohir.A05G093900, Gohir.D10G151500, Gohir.D03G021033, Gohir.A05G012100,
Gohir.D07G165630, Gohir.A03G156900, Gohir.D10G211700, Gohir.D07G192900, Gohir.A07G181800, Gohir.D11G197450, Gohir.A13G183550, Gohir.D13G046100, Gohir.D10G141200, Gohir.A08G194100, Gohir.D05G086150, Gohir.D02G206860, Gohir.D11G199700, Gohir.A05G009600, Gohir.D13G021100, Gohir.D03G039300, Gohir.A11G190500, Gohir.A11G212500, Gohir.D10G105766, Gohir.A05G264025, Gohir.A12G273450, Gohir.D02G054300, Gohir.A01G118366, Gohir.A10G203600, Gohir.A11G190650,
Gohir.A04G004600, Gohir.A06G023200, Gohir.A11G267800, Gohir.A06G028700, Gohir.D10G031600, Gohir.A13G104100, Gohir.D07G165615, Gohir.A02G148201, Gohir.D07G168000, Gohir.A06G022150, Gohir.D09G047400, Gohir.A07G079425, Gohir.A12G051700, Gohir.D05G175200, Gohir.A01G058200, Gohir.D11G052750, Gohir.A09G098550, Gohir.A01G049300, Gohir.A03G090300, Gohir.A05G153400, Gohir.A01G058132, Gohir.D05G175300, Gohir.D05G276800, Gohir.A06G210700, Gohir.A10G049600,
Gohir.D10G113100, Gohir.A10G028200, Gohir.D11G254350, Gohir.D11G197400, Gohir.D03G020800, Gohir.A06G058500, Gohir.D10G075800, Gohir.A05G211500, Gohir.D09G002000, Gohir.D03G021066, Gohir.A06G028800, Gohir.A01G209100, Gohir.D02G204400, Gohir.D10G097300, Gohir.A06G200600, Gohir.1Z049577, Gohir.D04G048900, Gohir.D11G220000, Gohir.D12G059900, Gohir.A05G186600, Gohir.D08G087400, Gohir.D04G111000, Gohir.D10G137500, Gohir.A01G209200, Gohir.A06G083500,
Gohir.D13G030600, Gohir.D04G004300, Gohir.D05G159500, Gohir.A11G324200, Gohir.A09G093200, Gohir.D13G084600, Gohir.D05G159300, Gohir.A01G082800, Gohir.A05G206300, Gohir.D11G253825, Gohir.D10G059700, Gohir.D02G059500, Gohir.A10G090600, Gohir.D02G022100, Gohir.A02G159550, Gohir.D03G025800, Gohir.D08G138501, Gohir.D11G109701, Gohir.A05G214900, Gohir.D06G132700, Gohir.D08G225600, Gohir.A12G073800, Gohir.A04G032000, Gohir.D05G175400, Gohir.D09G197950,
Gohir.D07G223500, Gohir.A01G082700, Gohir.D02G128700, Gohir.A01G062100, Gohir.A02G028800, Gohir.D02G218300, Gohir.D07G089700, Gohir.A06G133800, Gohir.A03G037500, Gohir.A11G243600, Gohir.D11G253300, Gohir.D01G044450, Gohir.A05G386200, Gohir.D06G147900, Gohir.D09G175500, Gohir.D01G078700, Gohir.D11G343300, Gohir.A06G155700, Gohir.D11G274500, Gohir.D07G165651, Gohir.A13G080901, Gohir.D11G109800, Gohir.A02G154800, Gohir.D05G211900, Gohir.D06G000100,
Gohir.D05G175500, Gohir.D07G188800, Gohir.D02G199000, Gohir.D12G050000, Gohir.A05G019833, Gohir.D10G170300, Gohir.D09G166000, Gohir.A02G136703, Gohir.D07G046300, Gohir.A12G081600, Gohir.D07G165618, Gohir.D11G254300, Gohir.D05G214800, Gohir.D07G233700, Gohir.D01G069200, Gohir.D12G194100, Gohir.D10G042900, Gohir.D13G206600, Gohir.D05G189600, Gohir.D07G165300, Gohir.A12G258500, Gohir.D11G126400, Gohir.A02G091500, Gohir.D11G277700, Gohir.D05G265000,
Gohir.D10G050300, Gohir.D13G059300, Gohir.A03G182800, Gohir.D05G021060, Gohir.D07G161200, Gohir.A03G154500, Gohir.A10G030700, Gohir.A10G213500, Gohir.D07G165657, Gohir.A07G083600, Gohir.A07G122100, Gohir.D07G188900, Gohir.A03G185800, Gohir.D08G060250, Gohir.A12G078300, Gohir.A04G066114, Gohir.D05G253700, Gohir.D12G078200, Gohir.D05G021140, Gohir.D05G218300, Gohir.D05G138000, Gohir.D03G021000, Gohir.A11G241350, Gohir.D11G253900, Gohir.D06G138900,
Gohir.D02G177400, Gohir.A10G153100, Gohir.D01G170300, Gohir.D11G148100, Gohir.D02G109100, Gohir.A10G123100, Gohir.D08G198700, Gohir.A11G219633, Gohir.A11G219500, Gohir.A11G115300, Gohir.D07G165672, Gohir.D12G161400, Gohir.D13G085600, Gohir.D02G036500, Gohir.A07G186400, Gohir.D13G001400, Gohir.A01G010400, Gohir.D06G210200, Gohir.D11G254000, Gohir.A01G142000, Gohir.D07G225300, Gohir.A08G100200, Gohir.A07G216700, Gohir.D11G006050, Gohir.A13G088200,
Gohir.D06G019660, Gohir.D01G054800, Gohir.D05G016800, Gohir.D02G086900, Gohir.D07G165603, Gohir.D13G069701, Gohir.A12G150800, Gohir.A05G170700, Gohir.D07G165636, Gohir.D08G077866, Gohir.D01G040000, Gohir.D05G274300, Gohir.A05G207500, Gohir.A12G191900, Gohir.D12G259750, Gohir.A02G049200, Gohir.D11G052900, Gohir.A01G082600, Gohir.D12G073801, Gohir.A06G133402, Gohir.D04G060466, Gohir.D07G099300, Gohir.D02G117800, Gohir.D03G030200, Gohir.D02G198933,
Gohir.D09G200900, Gohir.D10G096600, Gohir.D01G133500, Gohir.D07G165150, Gohir.A11G007200, Gohir.D10G152401, Gohir.A04G109488, Gohir.D07G042900, Gohir.A07G180400, Gohir.D10G105500, Gohir.D05G218200, Gohir.D05G372800, Gohir.A09G213666, Gohir.D02G087200, Gohir.A11G037300, Gohir.D01G039700, Gohir.A13G018500, Gohir.A02G018700, Gohir.D03G145200, Gohir.D05G243600, Gohir.A07G154950, Gohir.A06G128800, Gohir.A10G074000, Gohir.D07G165624, Gohir.A03G196700,
Gohir.D06G007100, Gohir.D09G215200, Gohir.A02G159700, Gohir.A08G069550, Gohir.D09G113533, Gohir.D01G069500, Gohir.D01G044500, Gohir.D07G004000, Gohir.D06G022100, Gohir.D02G206933, Gohir.D11G254200, Gohir.D11G212300, Gohir.A03G184900, Gohir.A10G042000, Gohir.D13G189828, Gohir.D05G203700, Gohir.A05G256200, Gohir.D13G232500, Gohir.D03G156400, Gohir.A05G215000, Gohir.D10G137100, Gohir.D02G135100, Gohir.D13G069300, Gohir.A13G209200, Gohir.A05G172151,
Gohir.A06G006150, Gohir.A13G075700, Gohir.A02G079100, Gohir.D07G165642, Gohir.A09G218800, Gohir.A06G004300, Gohir.D11G253400, Gohir.D02G106200, Gohir.D06G162100, Gohir.A07G079475, Gohir.A13G047800, Gohir.D09G014900, Gohir.D07G166700, Gohir.D10G145100, Gohir.A03G072101, Gohir.D05G159400, Gohir.A05G272300, Gohir.A04G013400, Gohir.A05G019900, Gohir.A11G021850, Gohir.D11G120300, Gohir.A11G221700, Gohir.A08G000133, Gohir.D13G086100, Gohir.A07G070600,
Gohir.D07G165609, Gohir.A10G125100, Gohir.A10G091700, Gohir.D12G257000, Gohir.A07G182233, Gohir.D07G190200, Gohir.D02G180100, Gohir.A05G019400, Gohir.D06G210300, Gohir.D09G002200, Gohir.A06G016500, Gohir.D13G107400, Gohir.D05G173750, Gohir.A11G006950, Gohir.A06G022325, Gohir.A11G210800, Gohir.D11G235300, Gohir.D13G019500, Gohir.A12G235600, Gohir.D13G007500, Gohir.D05G144700, Gohir.D05G266300, Gohir.A05G021200

Phytohormone action > auxin (261):
Gohir.A05G390800, Gohir.A03G123100, Gohir.D09G224500, Gohir.D11G274200, Gohir.D10G119500, Gohir.D06G053200, Gohir.A07G208900, Gohir.A06G078900, Gohir.A07G153900, Gohir.D05G279000, Gohir.D02G144466, Gohir.D05G290900, Gohir.A02G001300, Gohir.A09G222300, Gohir.D05G047100, Gohir.D09G170400, Gohir.A01G071800, Gohir.A05G127700, Gohir.A06G054300, Gohir.A11G003201, Gohir.D07G190400, Gohir.D02G042000, Gohir.A12G020800, Gohir.A06G189800, Gohir.A02G179200,
Gohir.A11G248300, Gohir.D11G274100, Gohir.D05G132200, Gohir.D10G069233, Gohir.A06G183900, Gohir.A09G063600, Gohir.D10G152600, Gohir.D09G062500, Gohir.D07G160100, Gohir.A05G048600, Gohir.A05G221800, Gohir.A01G071700, Gohir.D08G053432, Gohir.D08G210500, Gohir.A11G190250, Gohir.A07G214800, Gohir.A13G170000, Gohir.A04G136300, Gohir.D03G000500, Gohir.A03G185300, Gohir.D11G132700, Gohir.A08G116100, Gohir.A10G107200, Gohir.D11G067000, Gohir.D11G258700,
Gohir.A08G116400, Gohir.D05G024700, Gohir.A10G021200, Gohir.A06G099400, Gohir.D10G114300, Gohir.A02G035200, Gohir.A11G117600, Gohir.D06G033000, Gohir.D08G080400, Gohir.D08G261100, Gohir.A07G075800, Gohir.A10G067400, Gohir.A12G119300, Gohir.A06G054101, Gohir.D03G060400, Gohir.D02G001600, Gohir.D08G224300, Gohir.D13G175300, Gohir.D05G291100, Gohir.D11G204500, Gohir.D06G053100, Gohir.D07G136000, Gohir.A05G322200, Gohir.A03G121500, Gohir.A05G035100,
Gohir.A06G062700, Gohir.D02G206800, Gohir.A11G056900, Gohir.D05G324300, Gohir.D09G224400, Gohir.D05G128000, Gohir.D08G143200, Gohir.A08G207700, Gohir.D13G013200, Gohir.A05G316900, Gohir.A10G152000, Gohir.D05G058601, Gohir.A08G240500, Gohir.D10G022000, Gohir.D04G179400, Gohir.D01G058600, Gohir.A05G127200, Gohir.A05G001400, Gohir.D09G086200, Gohir.D04G026400, Gohir.D11G061000, Gohir.D06G198200, Gohir.D08G093900, Gohir.D13G043600, Gohir.D04G050700
